Organism: Amycolatopsis coloradensis. Proteins placed by automatic annotation (unreviewed entries).

Sub-pathway: L-tryptophan from chorismate
Step 1 of 5: anthranilate synthase (EC 4.1.3.27). Genes: trpE (BS329_18140, A0A1R0KSC3)
  chorismate + L-glutamine = anthranilate + pyruvate + L-glutamate + H(+) [RHEA:21732]
Step 2 of 5: anthranilate phosphoribosyltransferase (EC 2.4.2.18). Genes: trpD (BS329_38350, A0A1R0KEX1)
  N-(5-phospho-beta-D-ribosyl)anthranilate + diphosphate = 5-phospho-alpha-D-ribose 1-diphosphate + anthranilate [RHEA:11768]
Step 4 of 5: indole-3-glycerol-phosphate synthase (EC 4.1.1.48). Genes: trpC (BS329_18130, A0A1R0KRC3)
  1-(2-carboxyphenylamino)-1-deoxy-D-ribulose 5-phosphate + H(+) = (1S,2R)-1-C-(indol-3-yl)glycerol 3-phosphate + CO2 + H2O [RHEA:23476]
Step 5 of 5: tryptophan synthase (EC 4.2.1.20). Genes: trpB (BS329_18125, A0A1R0KR98), trpA (BS329_18120, A0A1R0KRD5)
  (1S,2R)-1-C-(indol-3-yl)glycerol 3-phosphate + L-serine = D-glyceraldehyde 3-phosphate + L-tryptophan + H2O [RHEA:10532]

Pathway: L-tryptophan biosynthesis (amino-acid biosynthesis) in Amycolatopsis coloradensis.
